Gut microbiome atlas model msp_1183: Phosphonate and phosphinate metabolism
Organism: unclassified Lachnoclostridium (metagenomic species pangenome msp_1183)
3 reactions.
The model file names no subsystems; reactions are grouped by the subsystem or pathway that their identifiers have in BiGG, VMH, KEGG or MetaCyc, so a group may be only a fragment of its pathway.

1. (2-Aminoethyl)phosphonate:pyruvate aminotransferase, EC 2.6.1.37
   Pyruvate + Ciliatine <=> L-Alanine + Phosphonoacetaldehyde  (cytosol)

2. 2-Phosphonoacetaldehyde phosphonohydrolase, EC 3.11.1.1
   H2O + Phosphonoacetaldehyde => Phosphate + Acetaldehyde  (cytosol)

3. acetyl-CoA:demethylphosphinothricin N-acetyltransferase, EC 2.3.1.-, 2.3.1.183
   Acetyl-CoA + Demethylphosphinothricin <=> CoA + N-Adpt  (cytosol)